Organism: Phaseolus vulgaris
Source: PlantRegMap
Method: promoter motif matches that lie in conserved elements or pass the FunTFBS conservation filter

Targets with a functional binding site (FunTFBS) (6):
Phvul.003G268000, Phvul.003G129800, Phvul.001G190600, Phvul.003G081700, Phvul.011G082200, Phvul.010G153200

Targets with a motif in a conserved element (29):
Phvul.004G077900, Phvul.001G109600, Phvul.007G278600, Phvul.001G130300, Phvul.009G094200, Phvul.009G164800, Phvul.007G130700, Phvul.005G039500, Phvul.011G041600, Phvul.011G127900, Phvul.004G019400, Phvul.003G212100, Phvul.003G127400, Phvul.007G056700, Phvul.011G019800, Phvul.008G098400, Phvul.002G112000, Phvul.001G035200, Phvul.002G176100, Phvul.011G070000, Phvul.002G211000, Phvul.L004000, Phvul.011G058800, Phvul.005G084800, Phvul.008G080100,
Phvul.011G125500, Phvul.007G124300, Phvul.009G131400, Phvul.001G266100

Regulon: Phvul.003G201300 targets
